Glycerol degradation via glycerol kinase pathway in Allostigmatella erecta

Class: Polyol metabolism. Proteins placed by automatic annotation (unreviewed entries).

Sub-pathway: sn-glycerol 3-phosphate from glycerol
Step 1 of 1: glycerol kinase (EC 2.7.1.30). Genes: glpK (SAMN05443639_11998, A0A1I0L4S9)
  glycerol + ATP = sn-glycerol 3-phosphate + ADP + H(+) [RHEA:21644]
